# Novobiocin biosynthesis - Prevotella scopos
KEGG pathway pscj00401
Organism: Prevotella scopos (Prokaryotes > Bacteria > Bacteroidota > Prevotella)
Derived from the reference map by orthology, which does not show that the pathway is active here.
Only part of this genome's gene assignments is listed here.
Class: Metabolism > Biosynthesis of other secondary metabolites

[Reactions]
L-Tyrosine <=> 3-(4-Hydroxyphenyl)pyruvate. L-Tyrosine + 2-Oxoglutarate <=> 3-(4-Hydroxyphenyl)pyruvate + L-Glutamate (R00734, EC 2.6.1.1, 2.6.1.9). Catalysed by aspartate aminotransferase: J4856_01370, J4856_07305; histidinol-phosphate aminotransferase: hisC (J4856_01390).
